Glyoxylate cycle in Domibacillus iocasae

Class: Carbohydrate metabolism. Proteins placed by automatic annotation (unreviewed entries).

Sub-pathway: (S)-malate from isocitrate
Step 2 of 2: malate synthase (EC 2.3.3.9). Genes: glcB (BA724_12115, A0A1E7DL95)
  glyoxylate + acetyl-CoA + H2O = (S)-malate + CoA + H(+) [RHEA:18181]
